MapMan bin: RNA processing > pre-mRNA splicing > U2-type-intron-specific major spliceosome > U1 small nuclear ribonucleoprotein particle (snRNP) > accessory protein activities > pre-mRNA-processing protein (LUC7)
Species: Malus domestica
Database: MapMan bin assignment (PLAZA 5.0)
Identifier: 16.2.1.1.5.2
Parent bin: RNA processing > pre-mRNA splicing > U2-type-intron-specific major spliceosome > U1 small nuclear ribonucleoprotein particle (snRNP) > accessory protein activities

Genes assigned to this bin (4):
- MD01G1182700
- MD04G1246800
- MD07G1253500
- MD12G1263400
